Pathway: O-Antigen nucleotide sugar biosynthesis - Hyphomicrobium nitrativorans
KEGG pathway hni00541
Organism: Hyphomicrobium nitrativorans (Prokaryotes > Bacteria > Alphaproteobacteria > Hyphomicrobium)
The steps and any description are KEGG's general ones. This genome's genes are matched to them by orthology.
Class: Metabolism > Glycan biosynthesis and metabolism

[UDP-ManNAc3NAcA biosynthesis, UDP-GlcNAc => UDP-ManNAc3NAcA (module M01035, partly present)]
Step 1: UDP-N-acetyl-alpha-D-glucosamine => UDP-N-acetyl-2-amino-2-deoxy-D-glucuronate. UDP-N-acetyl-alpha-D-glucosamine + 2 NAD+ + H2O <=> UDP-N-acetyl-2-amino-2-deoxy-D-glucuronate + 2 NADH + 2 H+ (R00421, EC 1.1.1.136). Catalysed by UDP-N-acetyl-D-glucosamine/UDP-N-acetyl-D-galactosamine dehydrogenase: W911_00395.
Step 2: UDP-N-acetyl-2-amino-2-deoxy-D-glucuronate => UDP-2-acetamido-2-deoxy-alpha-D-ribo-hex-3-uluronate. UDP-N-acetyl-2-amino-2-deoxy-D-glucuronate + NAD+ <=> UDP-2-acetamido-2-deoxy-alpha-D-ribo-hex-3-uluronate + NADH + H+ (R10140, EC 1.1.1.335). Catalysed by UDP-N-acetyl-2-amino-2-deoxyglucuronate dehydrogenase: W911_00400.
Step 3: UDP-2-acetamido-2-deoxy-alpha-D-ribo-hex-3-uluronate => UDP-2-acetamido-3-amino-2,3-dideoxy-alpha-D-glucuronate. UDP-2-acetamido-2-deoxy-alpha-D-ribo-hex-3-uluronate + L-Glutamate <=> UDP-2-acetamido-3-amino-2,3-dideoxy-alpha-D-glucuronate + 2-Oxoglutarate (R10141, EC 2.6.1.98). Catalysed by UDP-2-acetamido-2-deoxy-ribo-hexuluronate aminotransferase: W911_00405.
Step 4: UDP-2-acetamido-3-amino-2,3-dideoxy-alpha-D-glucuronate => UDP-2,3-diacetamido-2,3-dideoxy-alpha-D-glucuronate. Reaction R10100. No gene is listed for this step.
Step 5: UDP-2,3-diacetamido-2,3-dideoxy-alpha-D-glucuronate <=> UDP-2,3-diacetamido-2,3-dideoxy-alpha-D-mannuronate (R09600, EC 5.1.3.23). Catalysed by UDP-GlcNAc3NAcA epimerase: W911_00410.

[CMP-KDO biosynthesis, ribulose-5P => CMP-KDO (module M00063, partly present)]
Step 1: D-Ribulose 5-phosphate <=> D-Arabinose 5-phosphate. D-Arabinose 5-phosphate <=> D-Ribulose 5-phosphate (R01530, EC 5.3.1.13). Catalysed by arabinose-5-phosphate isomerase: W911_00500.
Step 2: D-Arabinose 5-phosphate => 3-Deoxy-D-manno-octulosonate 8-phosphate. 3-Deoxy-D-manno-octulosonate 8-phosphate + Orthophosphate <=> Phosphoenolpyruvate + D-Arabinose 5-phosphate + H2O (R03254, EC 2.5.1.55). Catalysed by 2-dehydro-3-deoxyphosphooctonate aldolase (KDO 8-P synthase): W911_11150.
Step 3: 3-Deoxy-D-manno-octulosonate 8-phosphate => 3-Deoxy-D-manno-octulosonate. Reaction R03350. No gene is listed for this step.
Step 4: 3-Deoxy-D-manno-octulosonate => CMP-3-deoxy-D-manno-octulosonate. CTP + 3-Deoxy-D-manno-octulosonate <=> Diphosphate + CMP-3-deoxy-D-manno-octulosonate (R03351, EC 2.7.7.38). Catalysed by 3-deoxy-manno-octulosonate cytidylyltransferase (CMP-KDO synthetase): W911_05280.

[CDP-Abe biosynthesis, Glc-1P => CDP-Abe (module M01030, partly present)]
Step 1: D-Glucose 1-phosphate <=> CDP-glucose. CTP + D-Glucose 1-phosphate <=> Diphosphate + CDP-glucose (R00956, EC 2.7.7.33). Catalysed by glucose-1-phosphate cytidylyltransferase: W911_04330.
Step 2: CDP-glucose => CDP-4-dehydro-6-deoxy-D-glucose. CDP-glucose <=> CDP-4-dehydro-6-deoxy-D-glucose + H2O (R02426, EC 4.2.1.45). Catalysed by CDP-glucose 4,6-dehydratase: W911_04325.
Step 3: CDP-4-dehydro-6-deoxy-D-glucose => CDP-4-dehydro-3,6-dideoxy-D-glucose. Reaction R03391 or R03392. No gene is listed for this step.
Step 4: CDP-4-dehydro-3,6-dideoxy-D-glucose => CDP-abequose. Reaction R08711. No gene is listed for this step.

[Further reactions]
- UDP-N-acetyl-alpha-D-glucosamine => UDP-2-acetamido-4-dehydro-2,6-dideoxyglucose. UDP-N-acetyl-alpha-D-glucosamine <=> UDP-2-acetamido-4-dehydro-2,6-dideoxyglucose + H2O (R10266, EC 4.2.1.135). Catalysed by UDP-N-acetylglucosamine 4,6-dehydratase: W911_00360.
- UDP-glucose => UDP-glucuronate. UDP-glucose + H2O + 2 NAD+ <=> UDP-glucuronate + 2 NADH + 2 H+ (R00286, EC 1.1.1.22). Catalysed by UDPglucose 6-dehydrogenase: W911_13915.
- dTDP-4-oxo-6-deoxy-D-glucose <=> dTDP-4-dehydro-beta-L-rhamnose (R06514, EC 5.1.3.13). Catalysed by dTDP-4-dehydrorhamnose 3,5-epimerase: W911_04320.
- dTDP-4-dehydro-beta-L-rhamnose => dTDP-L-rhamnose. dTDP-L-rhamnose + NADP+ <=> dTDP-4-dehydro-beta-L-rhamnose + NADPH + H+ (R02777, EC 1.1.1.133). Catalysed by dTDP-4-dehydrorhamnose reductase: W911_17065.
- UDP-N-acetyl-D-galactosamine => UDP-N-acetyl-D-galactosaminuronic acid. UDP-N-acetyl-D-galactosamine + 2 NAD+ + H2O <=> UDP-N-acetyl-D-galactosaminuronic acid + 2 NADH + 2 H+ (R06894, EC 1.1.1.-). Catalysed by UDP-N-acetyl-D-glucosamine/UDP-N-acetyl-D-galactosamine dehydrogenase: W911_00395.
- GDP-4-amino-4,6-dideoxy-alpha-D-mannose => GDP-4-acetamido-4,6-dideoxy-alpha-D-mannose. Acetyl-CoA + GDP-4-amino-4,6-dideoxy-alpha-D-mannose <=> CoA + GDP-4-acetamido-4,6-dideoxy-alpha-D-mannose (R10514, EC 2.3.1.227). Catalysed by GDP-perosamine N-acetyltransferase: W911_00370.
- D-Mannose 1-phosphate <=> GDP-mannose. GTP + D-Mannose 1-phosphate <=> Diphosphate + GDP-mannose (R00885, EC 2.7.7.13). Catalysed by mannose-1-phosphate guanylyltransferase / mannose-6-phosphate isomerase: W911_04505.
- D-Glucose 1-phosphate <=> UDP-glucose. UTP + D-Glucose 1-phosphate <=> Diphosphate + UDP-glucose (R00289, EC 2.7.7.9). Catalysed by UTP--glucose-1-phosphate uridylyltransferase: W911_15405.
